Lipopolysaccharide biosynthesis in Maribacter vaceletii

Class: Bacterial outer membrane biogenesis. Proteins placed by automatic annotation (unreviewed entries).

Member: 3-deoxy-8-phosphooctulonate synthase (EC 2.5.1.55). Genes: CLV91_2574 (A0A495E675)
  D-arabinose 5-phosphate + phosphoenolpyruvate + H2O = 3-deoxy-alpha-D-manno-2-octulosonate-8-phosphate + phosphate [RHEA:14053]
